D-allose degradation in Candidatus Pantoea deserta

Class: Carbohydrate degradation. Proteins placed by automatic annotation (unreviewed entries).

Member. Genes: alsE (BBB56_13285, A0A3N4P4F8)
  D-allulose 6-phosphate = keto-D-fructose 6-phosphate [RHEA:28426]
